Dimethylallyl diphosphate biosynthesis in Lichtheimia corymbifera JMRC:FSU:9682

Class: Isoprenoid biosynthesis. Proteins placed by automatic annotation (unreviewed entries).

Sub-pathway: dimethylallyl diphosphate from isopentenyl diphosphate
Step 1 of 1: isopentenyl-diphosphate Delta-isomerase (EC 5.3.3.2). Genes: LCOR_08276.1 (A0A068S7S1)
  isopentenyl diphosphate = dimethylallyl diphosphate [RHEA:23284]
